Starch and sucrose metabolism - Streptomyces gilvosporeus
KEGG pathway sgv00500
Organism: Streptomyces gilvosporeus (Prokaryotes > Bacteria > Actinomycetota > Streptomyces)
Genes are placed on KEGG's reference pathway by orthology. The organism may not use every step.
Class: Metabolism > Carbohydrate metabolism

[Trehalose biosynthesis, D-glucose-1P => trehalose (module M00565, partly present)]
(1) D-Glucose 1-phosphate => ADP-glucose. Reaction R00948. No gene is listed for this step.
(2) ADP-glucose => Amylose. Reaction R02421. No gene is listed for this step.
(3) Amylose <=> Starch (R02110, EC 2.4.1.18). Catalysed by 1,4-alpha-glucan branching enzyme: B1H19_27820.
(4) Starch => Maltodextrin. Starch + n H2O <=> (n+1) Maltodextrin (R11261, EC 3.2.1.68). Catalysed by isoamylase: B1H19_27860, B1H19_30895.
(5) Maltodextrin <=> 1-alpha-D-[(1->4)-alpha-D-Glucosyl](n-1)-alpha-D-glucopyranoside (R01824, EC 5.4.99.15). Catalysed by (1->4)-alpha-D-glucan 1-alpha-D-glucosylmutase: B1H19_30885.
(6) 1-alpha-D-[(1->4)-alpha-D-Glucosyl](n-1)-alpha-D-glucopyranoside => alpha,alpha-Trehalose. 1-alpha-D-[(1->4)-alpha-D-Glucosyl](n-1)-alpha-D-glucopyranoside + H2O <=> alpha,alpha-Trehalose + Maltodextrin (R11256, EC 3.2.1.141). Catalysed by maltooligosyltrehalose trehalohydrolase: B1H19_30870.

[Further reactions]
* D-Glucose 1-phosphate => UDP-glucose. UTP + D-Glucose 1-phosphate <=> Diphosphate + UDP-glucose (R00289, EC 2.7.7.9). Catalysed by UTP--glucose-1-phosphate uridylyltransferase: B1H19_17590.
* Starch => D-Glucose 1-phosphate. Starch + Orthophosphate <=> Amylose + D-Glucose 1-phosphate (R02111, EC 2.4.1.1). Catalysed by 4-alpha-glucanotransferase: B1H19_15205; pullulanase: B1H19_13020.
* D-Glucose 1-phosphate => CDP-glucose. CTP + D-Glucose 1-phosphate <=> Diphosphate + CDP-glucose (R00956, EC 2.7.7.33). Catalysed by glucose-1-phosphate cytidylyltransferase: B1H19_04530.
* D-Glucose => D-Glucose 6-phosphate. ATP + D-Glucose <=> ADP + D-Glucose 6-phosphate (R00299, EC 2.7.1.2). Catalysed by glucokinase: B1H19_12555, B1H19_08640, B1H19_24440, B1H19_32075.
* D-Glucose 6-phosphate <=> D-Fructose 6-phosphate (R00771, EC 5.3.1.9). Catalysed by glucose-6-phosphate isomerase: B1H19_11635.
* UDP-glucose + D-Glucose 6-phosphate => alpha,alpha'-Trehalose 6-phosphate. UDP-glucose + alpha-D-Glucose 6-phosphate <=> UDP + alpha,alpha'-Trehalose 6-phosphate (R02737, EC 2.4.1.15). Catalysed by trehalose 6-phosphate synthase: B1H19_24460.
* alpha,alpha'-Trehalose 6-phosphate => alpha,alpha-Trehalose. alpha,alpha'-Trehalose 6-phosphate + H2O <=> alpha,alpha-Trehalose + Orthophosphate (R02778, EC 3.1.3.12). Catalysed by trehalose 6-phosphate phosphatase: B1H19_24455.
* alpha,alpha-Trehalose => alpha,alpha'-Trehalose 6-phosphate. alpha,alpha-Trehalose + Protein N(pi)-phospho-L-histidine <=> alpha,alpha'-Trehalose 6-phosphate + Protein histidine (R02780, EC 2.7.1.201). Catalysed by sugar PTS system EIIA component: B1H19_07715.
* alpha-Maltose 1-phosphate => Amylose. alpha-Maltose 1-phosphate + Amylose(n) <=> Orthophosphate + Amylose(n+2) (R09994, EC 2.4.99.16). Catalysed by starch synthase (maltosyl-transferring): B1H19_27835.
* Cellobiose => D-Glucose. Cellobiose + H2O <=> 2 D-Glucose (R00306, EC 3.2.1.21). Catalysed by beta-glucosidase: B1H19_14130; beta-glucosidase: B1H19_14640.
* 6-Phospho-beta-D-glucosyl-(1,4)-D-glucose => D-Glucose 6-phosphate + D-Glucose. 6-Phospho-beta-D-glucosyl-(1,4)-D-glucose + H2O <=> D-Glucose + D-Glucose 6-phosphate (R00839, EC 3.2.1.86). Catalysed by 6-phospho-beta-glucosidase: B1H19_15255, B1H19_14690.
* Cellodextrin => Cellobiose + D-Glucose. Cellodextrin + (n-2) H2O <=> (n-2) D-Glucose + Cellobiose (R02887, EC 3.2.1.21). Catalysed by beta-glucosidase: B1H19_14130; beta-glucosidase: B1H19_14640.
* Starch => D-Glucose. Starch + H2O <=> D-Glucose + Starch (R01790, EC 3.2.1.3). Catalysed by glucoamylase: B1H19_03865.
* Starch <=> Dextrin + Maltose (R02112, EC 3.2.1.1). Catalysed by alpha-amylase: B1H19_35195; maltose alpha-D-glucosyltransferase / alpha-amylase: B1H19_27830.
* Maltose => D-Glucose. Maltose + H2O <=> 2 D-Glucose (R00028, EC 3.2.1.20). Catalysed by alpha-glucosidase: B1H19_07735, B1H19_32550, B1H19_13050, B1H19_13075.
* Maltose <=> alpha,alpha-Trehalose (R01557, EC 5.4.99.16). Catalysed by maltose alpha-D-glucosyltransferase / alpha-amylase: B1H19_27830.
* Maltose => Maltose 6'-phosphate. Protein N(pi)-phospho-L-histidine + Maltose <=> Protein histidine + Maltose 6'-phosphate (R04111, EC 2.7.1.208). Catalysed by sugar PTS system EIIA component: B1H19_07715.
* Maltose => D-Glucose + Amylose. Amylose + n D-Glucose <=> n Maltose (R05196, EC 2.4.1.25). Catalysed by 4-alpha-glucanotransferase: B1H19_15205.
* Maltose => alpha-Maltose 1-phosphate. ATP + Maltose <=> ADP + alpha-Maltose 1-phosphate (R09945, EC 2.7.1.175). Catalysed by maltokinase: B1H19_27825.
* Dextrin => D-Glucose. Dextrin + H2O <=> D-Glucose + Dextrin (R01791, EC 3.2.1.3). Catalysed by glucoamylase: B1H19_03865.
* Maltodextrin => Maltose. Maltodextrin + H2O <=> Maltose (R11262, EC 3.2.1.1). Catalysed by alpha-amylase: B1H19_35195; maltose alpha-D-glucosyltransferase / alpha-amylase: B1H19_27830.
* Sucrose => D-Glucose + D-Fructose. Sucrose + H2O <=> D-Fructose + D-Glucose (R00801, EC 3.2.1.20). Catalysed by alpha-glucosidase: B1H19_07735, B1H19_32550, B1H19_13050, B1H19_13075.
* D-Fructose => D-Fructose 6-phosphate. ATP + D-Fructose <=> ADP + D-Fructose 6-phosphate (R00760, EC 2.7.1.4). Catalysed by fructokinase: B1H19_00700, B1H19_11710.
* Sucrose => Sucrose 6-phosphate. Sucrose + Protein N(pi)-phospho-L-histidine <=> Sucrose 6-phosphate + Protein histidine (R00811, EC 2.7.1.211). Catalysed by sucrose PTS system EIIBCA or EIIBC component: B1H19_24525.
* beta-D-Glucoside => D-Glucose. beta-D-Glucoside + H2O <=> D-Glucose + ROH (R03527, EC 3.2.1.21). Catalysed by beta-glucosidase: B1H19_14130; beta-glucosidase: B1H19_14640.
